Pathway: Monobactam biosynthesis - Leucobacter triazinivorans
KEGG pathway ltr00261
Organism: Leucobacter triazinivorans (Prokaryotes > Bacteria > Actinomycetota > Leucobacter)
Derived from the reference map by orthology, which does not show that the pathway is active here.
Class: Metabolism > Biosynthesis of other secondary metabolites

Monobactams are beta-lactam antibiotics containing a monocyclic beta-lactam nucleus, which is structurally different from penicillin and cephalosporin core structures with another fused ring. This diagram shows biosynthesis of nocardicin A, a naturally occurring monobactam, via the pentapeptide formed by condensation of L-4-hydroxyphenylglycine (L-pHPG), L-arginine and L-serine. Other naturally occurring monobactams are also shown but the biosynthetic pathway is not yet fully characterized. Sulfazecin and other 3-aminomonobactamic acid derivatives are derived from serine or threonine, and tabtoxinine-beta-lactam is a phytotoxin. Aztreonam, a synthetic monobactam originally isolated as SQ 26,180 from Chromobacterium violaceum, is the first clinically used monobactam.

## Reactions
- L-Aspartate => 4-Phospho-L-aspartate. ATP + L-Aspartate <=> ADP + 4-Phospho-L-aspartate (R00480, EC 2.7.2.4). Catalysed by aspartate kinase: EVS81_06950.
- Pyruvate + L-Aspartate 4-semialdehyde => (2S,4S)-4-Hydroxy-2,3,4,5-tetrahydrodipicolinate. L-Aspartate 4-semialdehyde + Pyruvate <=> (2S,4S)-4-Hydroxy-2,3,4,5-tetrahydrodipicolinate + H2O (R10147, EC 4.3.3.7). Catalysed by 4-hydroxy-tetrahydrodipicolinate synthase: EVS81_02775.
- (2S,4S)-4-Hydroxy-2,3,4,5-tetrahydrodipicolinate => 2,3,4,5-Tetrahydrodipicolinate. 2,3,4,5-Tetrahydrodipicolinate + NAD+ + H2O <=> (2S,4S)-4-Hydroxy-2,3,4,5-tetrahydrodipicolinate + NADH + H+ (R04198, EC 1.17.1.8). Catalysed by 4-hydroxy-tetrahydrodipicolinate reductase: EVS81_02805.
- (2S,4S)-4-Hydroxy-2,3,4,5-tetrahydrodipicolinate => 2,3,4,5-Tetrahydrodipicolinate. 2,3,4,5-Tetrahydrodipicolinate + NADP+ + H2O <=> (2S,4S)-4-Hydroxy-2,3,4,5-tetrahydrodipicolinate + NADPH + H+ (R04199, EC 1.17.1.8). Catalysed by 4-hydroxy-tetrahydrodipicolinate reductase: EVS81_02805.

## Other genes on the map
- EVS81_06945: aspartate-semialdehyde dehydrogenase [K00133; EC 1.2.1.11]
